# RNA processing > RNA 5'-end capping > mRNA capping enzyme

Organism: Amborella trichopoda
Source: MapMan bin assignment (PLAZA 5.0)

Genes assigned to this bin (1):
- ATR0579G121

Identifier: 16.1.1
Parent bin: RNA processing > RNA 5'-end capping
